MapMan bin: Protein biosynthesis > organelle translation machineries > plastidial ribosome > small subunit proteome > psRPS1 component
Species: Cyanidioschyzon merolae
Database: MapMan bin assignment (Mercator4 X4, Ensembl Plants 39)
Identifier: 17.6.2.2.1
Parent bin: Protein biosynthesis > organelle translation machineries > plastidial ribosome > small subunit proteome

Genes assigned to this bin (1):
- CYME_CMM019C (chloroplast ribosomal protein S1 precursor)
